One subsystem of EMBL GEMs Psychrilyobacter atlanticus DSM 19335, a genome-scale metabolic model of Psychrilyobacter atlanticus DSM 19335: 5 reactions and 2 genes.
The model file names no subsystems; reactions are grouped by the subsystem or pathway that their identifiers have in BiGG, VMH, KEGG or MetaCyc, so a group may be only a fragment of its pathway.

reaction | equation | compartment | EC | gene rule | PMID
4 hydroxyphenylacetate 3 monooxygenase FADH2 | FADH2 + O2 + 4-Hydroxyphenylacetate => FAD + H2O + 3-4-Dihydroxyphenylacetate | cytosol | 1.14.14.9 | - | -
3 4 dihydroxyphenylacetate 2 3 dioxygenase | O2 + 3-4-Dihydroxyphenylacetate => H+ + 2-Hydroxy-5-carboxymethylmuconate-Semialdehyde | cytosol | 1.13.11.15 | - | -
4 carboxy 2 hydroxymuconate 6 semialdehyde dehydrogenase | H2O + NAD+ + 2-Hydroxy-5-carboxymethylmuconate-Semialdehyde => 2 H+ + NADH + 5-Carboxymethyl-2-hydroxymuconate | cytosol | 1.2.1.60 | WP_028856774.1 | -
5 carboxymethyl 2 hydroxymuconate delta isomerase | 5-Carboxymethyl-2-hydroxymuconate => 5-Carboxy-2-oxohept-3-enedioate | cytosol | 5.3.3.10 | - | -
5 carboxy 2 oxohept 3 enedioate decarboxylation | H+ + 5-Carboxy-2-oxohept-3-enedioate => CO2 + 2-Hydroxyhepta-2-4-dienedioate | cytosol | - | WP_028856588.1 | -

Genes: WP_028856774.1, WP_028856588.1

Subsystem: 4 hydroxyphenylacetate catabolism